# Ribosome - Aggregatibacter sp. oral taxon 513
KEGG pathway agj03010
Organism: Aggregatibacter sp. oral taxon 513 (Prokaryotes > Bacteria > other Gammaproteobacteria > Aggregatibacter)
The steps and any description are KEGG's general ones. This genome's genes are matched to them by orthology.
Class: Genetic Information Processing > Translation

## Genes
  rpsA (J5A60_03245): 30S ribosomal protein S1 [K02945]
  rpsB (J5A60_07900): 30S ribosomal protein S2 [K02967]
  rpsC (J5A60_00740): 30S ribosomal protein S3 [K02982]
  rpsD (J5A60_00830): 30S ribosomal protein S4 [K02986]
  rpsE (J5A60_00795): 30S ribosomal protein S5 [K02988]
  rpsF (J5A60_01360): 30S ribosomal protein S6 [K02990]
  rpsG (J5A60_07525): 30S ribosomal protein S7 [K02992]
  rpsH (J5A60_00780): 30S ribosomal protein S8 [K02994]
  rpsI (J5A60_04980): 30S ribosomal protein S9 [K02996]
  rpsJ (J5A60_00705): 30S ribosomal protein S10 [K02946]
  rpsK (J5A60_00825): 30S ribosomal protein S11 [K02948]
  rpsL (J5A60_07520): 30S ribosomal protein S12 [K02950]
  rpsM (J5A60_00820): 30S ribosomal protein S13 [K02952]
  rpsN (J5A60_00775): 30S ribosomal protein S14 [K02954]
  rpsO (J5A60_01960): 30S ribosomal protein S15 [K02956]
  rpsP (J5A60_07600): 30S ribosomal protein S16 [K02959]
  rpsQ (J5A60_00755): 30S ribosomal protein S17 [K02961]
  rpsR (J5A60_01350): 30S ribosomal protein S18 [K02963]
  rpsS (J5A60_00730): 30S ribosomal protein S19 [K02965]
  rpsT (J5A60_07445): 30S ribosomal protein S20 [K02968]
  rpsU (J5A60_07240): 30S ribosomal protein S21 [K02970]
  rplA (J5A60_08395): 50S ribosomal protein L1 [K02863]
  rplB (J5A60_00725): 50S ribosomal protein L2 [K02886]
  rplC (J5A60_00710): 50S ribosomal protein L3 [K02906]
  rplD (J5A60_00715): 50S ribosomal protein L4 [K02926]
  rplE (J5A60_00770): 50S ribosomal protein L5 [K02931]
  rplF (J5A60_00785): 50S ribosomal protein L6 [K02933]
  rplL (J5A60_08385): 50S ribosomal protein L7/L12 [K02935]
  rplI (J5A60_01345): 50S ribosomal protein L9 [K02939]
  rplJ (J5A60_08390): 50S ribosomal protein L10 [K02864]
  rplK (J5A60_08400): 50S ribosomal protein L11 [K02867]
  rplM (J5A60_04985): 50S ribosomal protein L13 [K02871]
  rplN (J5A60_00760): 50S ribosomal protein L14 [K02874]
  rplO (J5A60_00805): 50S ribosomal protein L15 [K02876]
  rplP (J5A60_00745): 50S ribosomal protein L16 [K02878]
  rplQ (J5A60_00840): 50S ribosomal protein L17 [K02879]
  rplR (J5A60_00790): 50S ribosomal protein L18 [K02881]
  rplS (J5A60_07585): 50S ribosomal protein L19 [K02884]
  rplT (J5A60_04335): 50S ribosomal protein L20 [K02887]
  rplU (J5A60_06665): 50S ribosomal protein L21 [K02888]
  rplV (J5A60_00735): 50S ribosomal protein L22 [K02890]
  rplW (J5A60_00720): 50S ribosomal protein L23 [K02892]
  rplX (J5A60_00765): 50S ribosomal protein L24 [K02895]
  rplY (J5A60_04600): 50S ribosomal protein L25 [K02897]
  rpmA (J5A60_06670): 50S ribosomal protein L27 [K02899]
  rpmB (J5A60_01220): 50S ribosomal protein L28 [K02902]
  rpmC (J5A60_00750): 50S ribosomal protein L29 [K02904]
  rpmD (J5A60_00800): 50S ribosomal protein L30 [K02907]
  rpmE (J5A60_01245): 50S ribosomal protein L31 [K02909]
  J5A60_06700: type B 50S ribosomal protein L31 [K02909]
  rpmF (J5A60_01645): 50S ribosomal protein L32 [K02911]
  rpmG (J5A60_01225): 50S ribosomal protein L33 [K02913]
  rpmH (J5A60_07035): 50S ribosomal protein L34 [K02914]
  rpmI (J5A60_04330): 50S ribosomal protein L35 [K02916]
  rpmJ (J5A60_00815): 50S ribosomal protein L36 [K02919]
  ykgO (J5A60_06695): type B 50S ribosomal protein L36 [K02919]
  J5A60_00550: 16S ribosomal RNA [K01977]
  J5A60_08055: 16S ribosomal RNA [K01977]
  J5A60_02360: 16S ribosomal RNA [K01977]
  J5A60_05730: 16S ribosomal RNA [K01977]
  J5A60_05555: 16S ribosomal RNA [K01977]
  J5A60_00150: 16S ribosomal RNA [K01977]
  J5A60_00160: 23S ribosomal RNA [K01980]
  J5A60_05715: 23S ribosomal RNA [K01980]
  J5A60_08045: 23S ribosomal RNA [K01980]
  J5A60_00565: 23S ribosomal RNA [K01980]
  J5A60_02370: 23S ribosomal RNA [K01980]
  J5A60_05540: 23S ribosomal RNA [K01980]
  rrf (J5A60_02375): 5S ribosomal RNA [K01985]
  rrf (J5A60_08040): 5S ribosomal RNA [K01985]
  rrf (J5A60_05710): 5S ribosomal RNA [K01985]
  rrf (J5A60_05535): 5S ribosomal RNA [K01985]
  rrf (J5A60_00575): 5S ribosomal RNA [K01985]
  rrf (J5A60_00570): 5S ribosomal RNA [K01985]
  rrf (J5A60_00165): 5S ribosomal RNA [K01985]
